Organism: Avicennia marina
Source: MapMan bin assignment (PLAZA 5.0)

Genes assigned to this bin (3):
- MSTRG.23815
- MSTRG.4088
- MSTRG.9933

MapMan bin: External stimuli response > symbiont > symbiosis signalling pathway > LysM receptor kinase (NFR5/NFP)
Identifier: 26.10.1.2
Parent bin: External stimuli response > symbiont > symbiosis signalling pathway
